Protein biosynthesis > ribosome biogenesis > small ribosomal subunit (SSU) > SSU processome > pre-40S ribosomal subunit nuclear assembly > assembly factor (UTP2/NOP14)
Cenchrus purpureus, MapMan bin assignment (PLAZA 5.0)

Identifier: 17.1.3.2.1.6
Parent bin: Protein biosynthesis > ribosome biogenesis > small ribosomal subunit (SSU) > SSU processome > pre-40S ribosomal subunit nuclear assembly

Genes assigned to this bin (2):
- GWHGAORA018791
- GWHGAORA051825
